# Protein homeostasis > ubiquitin-proteasome system > membrane-associated protein degradation > chloroplast-associated protein degradation (CHLORAD)

Organism: Oryza sativa Japonica Group
Source: MapMan bin assignment (MapMan store resource 541)

Protein homeostasis > ubiquitin-proteasome system > membrane-associated protein degradation > chloroplast-associated protein degradation (CHLORAD) > E3 ubiquitin protein ligase (SP1) (1):
- LOC4344112 (E3 ubiquitin-protein ligase SP1)

Protein homeostasis > ubiquitin-proteasome system > membrane-associated protein degradation > chloroplast-associated protein degradation (CHLORAD) > protein retrotranslocase (SP2) (1):
LOC4339278

Identifier: 19.2.4.3
Parent bin: Protein homeostasis > ubiquitin-proteasome system > membrane-associated protein degradation
Child terms with annotated genes: Protein homeostasis > ubiquitin-proteasome system > membrane-associated protein degradation > chloroplast-associated protein degradation (CHLORAD) > E3 ubiquitin protein ligase (SP1) (1); Protein homeostasis > ubiquitin-proteasome system > membrane-associated protein degradation > chloroplast-associated protein degradation (CHLORAD) > protein retrotranslocase (SP2) (1)
